Chondroitin sulfate biosynthesis in Aquarana catesbeiana

Class: Glycan metabolism. Proteins placed by automatic annotation (unreviewed entries).

Member: protein xylosyltransferase (EC 2.4.2.26). Genes: AB205_0145420 (A0A2G9RHH7)
  L-seryl-[protein] + UDP-alpha-D-xylose = 3-O-(beta-D-xylosyl)-L-seryl-[protein] + UDP + H(+) [RHEA:50192]
